Protein processing in endoplasmic reticulum - Sylvia atricapilla (blackcap)
KEGG pathway sati04141
Organism: Sylvia atricapilla (blackcap) (Eukaryotes > Animals > Birds > Passeriformes)
The steps and any description are KEGG's general ones. This genome's genes are matched to them by orthology.
Class: Genetic Information Processing > Folding, sorting and degradation

The endoplasmic reticulum (ER) is a subcellular organelle where proteins are folded with the help of lumenal chaperones. Newly synthesized peptides enter the ER via the sec61 pore and are glycosylated. Correctly folded proteins are packaged into transport vesicles that shuttle them to the Golgi complex. Misfolded proteins are retained within the ER lumen in complex with molecular chaperones. Proteins that are terminally misfolded bind to BiP and are directed toward degradation through the proteasome in a process called ER-associated degradation (ERAD). Accumulation of misfolded proteins in the ER causes ER stress and activates a signaling pathway called the unfolded protein response (UPR). In certain severe situations, however, the protective mechanisms activated by the UPR are not sufficient to restore normal ER function and cells die by apoptosis.

## Interactions and regulation (reference wiring, genes placed by orthology)
SEC13/SEC31A/SEC31B binds SEC23B group (SEC23B, SEC23A, SEC24B, SEC24D, SEC24C, SEC24A) and SAR1A/SAR1B.
PREB activates SAR1A/SAR1B.
ERO1A/ERO1B activates P4HB group (P4HB, PDIA4, PDIA6, ERP29, TXNDC5).
SVIP inhibits UBXN4 group (UBXN4, UBXN2A, UBXN6, NSFL1C) and NPLOC4.
SVIP binds VCP/136373323 [VCP].
UBXN4 group binds VCP/136373323 [VCP].
NPLOC4 binds VCP/136373323 [VCP] and UFD1.
EIF2AK3 phosphorylates EIF2S1.
EIF2AK3 activates NFE2L2.
EIF2S1 activates ATF4.
WFS1 inhibits ATF6.
ERN2/ERN1 activates TRAF2 and XBP1.
TRAF2 activates MAP3K5.
BCL2 inhibits BAX/BAK1.
BAX/BAK1 activates CAPN11/CAPN2.

## Genes
HSPH1 (136357671): heat shock protein 105 kDa isoform X1 [K09485]
UGGT2 (136357846): UDP-glucose:glycoprotein glucosyltransferase 2 isoform X1 [K11718; EC 2.4.1.-]
DNAJC3 (136357847): dnaJ homolog subfamily C member 3 isoform X1 [K09523]
MBTPS2 (136358107): membrane-bound transcription factor site-2 protease [K07765; EC 3.4.24.85]
DNAJC5G (136358621): dnaJ homolog subfamily C member 5G [K09525]
PREB (136358627): guanine nucleotide-exchange factor SEC12 isoform X1 [K14003]
UBXN2A (136358742): UBX domain-containing protein 2A isoform X1 [K24349]
PDIA6 (136358781): protein disulfide-isomerase A6 [K09584; EC 5.3.4.1]
BAG2 (136358862): BAG family molecular chaperone regulator 2 [K09556]
UBE2J1 (136358943): ubiquitin-conjugating enzyme E2 J1 isoform X1 [K10578; EC 2.3.2.23]
SEC63 (136358993): translocation protein SEC63 homolog [K09540]
MAN1A1 (136359048): mannosyl-oligosaccharide 1,2-alpha-mannosidase IA [K01230; EC 3.2.1.113]
MAP3K5 (136359196): mitogen-activated protein kinase kinase kinase 5 [K04426; EC 2.7.11.25]
ERO1B (136359236): ERO1-like protein beta [K10976; EC 1.8.4.-]
PRKN (136359323): E3 ubiquitin-protein ligase parkin [K04556; EC 2.3.2.31]
CAPN11 (136359389): calpain-11 [K01367; EC 3.4.22.52]
HSP90AB1 (136359393): heat shock protein HSP 90-beta [K04079]
CAPN2 (136359542): calpain-2 catalytic subunit [K03853; EC 3.4.22.53]
SEC23B (136359595): protein transport protein Sec23B isoform X1 [K14006]
DNAJC1 (136359601): dnaJ homolog subfamily C member 1 isoform X1 [K09521]
RRBP1 (136359608): ribosome-binding protein 1 isoform X1 [K14000]
ERLEC1 (136359726): endoplasmic reticulum lectin 1 [K14008]
TUSC3 (136359869): tumor suppressor candidate 3 isoform X1 [K19478]
WFS1 (136360186): wolframin [K14020]
EIF2AK3 (136360223): eukaryotic translation initiation factor 2-alpha kinase 3 [K08860; EC 2.7.11.1]
MOGS (136360326): mannosyl-oligosaccharide glucosidase [K01228; EC 3.2.1.106]
SEC24B (136360507): protein transport protein Sec24B isoform X1 [K14007]
OSTC (136360526): oligosaccharyltransferase complex subunit OSTC isoform X1 [K26501]
UBE2D3 (136360540): ubiquitin-conjugating enzyme E2 D3 isoform X1 [K06689; EC 2.3.2.23]
SEC31A (136360683): protein transport protein Sec31A [K14005]
MAPK10 (136360685): mitogen-activated protein kinase 10 isoform X1 [K04440; EC 2.7.11.24]
HSPA4L (136360704): heat shock 70 kDa protein 4L isoform X1 [K09485]
SEC24D (136360808): protein transport protein Sec24D isoform X1 [K14007]
SEC61A2 (136361120): protein transport protein Sec61 subunit alpha isoform X1 [K10956]
NGLY1 (136361786): peptide-N(4)-(N-acetyl-beta- glucosaminyl)asparagine amidase isoform X1 [K01456; EC 3.5.1.52]
HSP90B1 (136361791): endoplasmin [K09487]
CKAP4 (136361808): cytoskeleton-associated protein 4 [K13999]
ATF4 (136361837): cyclic AMP-dependent transcription factor ATF-4 [K04374]
RBX1 (136361865): E3 ubiquitin-protein ligase RBX1 [K03868; EC 2.3.2.32]
STT3B (136362018): dolichyl-diphosphooligosaccharide--protein glycosyltransferase subunit STT3B [K07151; EC 2.4.99.18]
TMEM258 (136362138): LOW QUALITY PROTEIN: transmembrane protein 258 [K26502]
SVIP (136362211): small VCP/p97-interacting protein [K14014]
EIF2S1 (136362655): eukaryotic translation initiation factor 2 subunit 1 [K03237]
ERO1A (136362736): ERO1-like protein alpha [K10950; EC 1.8.4.-]
HSP90AA1 (136362866): heat shock protein HSP 90-alpha [K04079]
136362867: molecular chaperone HtpG [K04079]
ATXN3 (136362927): ataxin-3 isoform X1 [K11863; EC 3.4.22.-]
SEL1L (136362959): protein sel-1 homolog 1 isoform X1 [K14026]
SEC23A (136363026): protein transport protein Sec23A [K14006]
PDIA4 (136363289): protein disulfide-isomerase A4 [K09582; EC 5.3.4.1]
CUL1 (136363361): cullin-1 [K03347]
SEC61G (136363423): protein transport protein Sec61 subunit gamma [K07342]
DNAJC10 (136363451): dnaJ homolog subfamily C member 10 isoform X1 [K09530; EC 1.8.4.-]
NFE2L2 (136363467): nuclear factor erythroid 2-related factor 2 isoform X1 [K05638]
DNAJB2 (136363576): dnaJ homolog subfamily B member 2 [K09508]
UBXN4 (136363715): UBX domain-containing protein 4 [K24348]
MAPK8 (136364206): mitogen-activated protein kinase 8 isoform X1 [K04440; EC 2.7.11.24]
SEC31B (136364220): protein transport protein Sec31B isoform X1 [K14005]
SEC24C (136364255): protein transport protein Sec24C isoform X1 [K14007]
UBE2D1 (136364361): ubiquitin-conjugating enzyme E2 D1 isoform X1 [K06689; EC 2.3.2.23]
DNAJB12 (136364365): dnaJ homolog subfamily B member 12 isoform X1 [K09518]
SAR1A (136364368): small COPII coat GTPase SAR1A [K07953; EC 3.6.5.-]
EDEM3 (136364683): ER degradation-enhancing alpha-mannosidase-like protein 3 isoform X1 [K10086]
ATF6 (136364811): cyclic AMP-dependent transcription factor ATF-6 alpha isoform X1 [K09054]
TXNDC5 (136364856): thioredoxin domain-containing protein 5 [K13984; EC 5.3.4.1]
SSR1 (136364878): translocon-associated protein subunit alpha isoform X1 [K13249]
SEC62 (136365350): translocation protein SEC62 [K12275]
BCL2 (136365497): apoptosis regulator Bcl-2 [K02161]
UGGT1 (136365522): UDP-glucose:glycoprotein glucosyltransferase 1 isoform X1 [K11718; EC 2.4.1.-]
UBE2G2 (136365550): ubiquitin-conjugating enzyme E2 G2 isoform X1 [K04555; EC 2.3.2.23]
DNAJB11 (136365583): dnaJ homolog subfamily B member 11 [K09517]
MARCHF6 (136365852): E3 ubiquitin-protein ligase MARCHF6 isoform X1 [K10661; EC 2.3.2.27]
SEC61A1 (136365941): protein transport protein Sec61 subunit alpha [K10956]
RPN1 (136365951): dolichyl-diphosphooligosaccharide--protein glycosyltransferase subunit 1 [K12666]
SEC13 (136366216): protein SEC13 homolog [K14004]
EDEM1 (136366229): LOW QUALITY PROTEIN: ER degradation-enhancing alpha-mannosidase-like protein 1 [K10084]
BAG1 (136366264): BAG family molecular chaperone regulator 1 isoform X1 [K09555]
HERPUD1 (136366509): homocysteine-responsive endoplasmic reticulum-resident ubiquitin-like domain member 1 protein isoform X1 [K14027]
AMFR (136366604): E3 ubiquitin-protein ligase AMFR [K10636; EC 2.3.2.36]
MBTPS1 (136366612): membrane-bound transcription factor site-1 protease isoform X1 [K08653; EC 3.4.21.112]
DNAJA2 (136366666): dnaJ homolog subfamily A member 2 [K09503]
SEC61B (136366695): protein transport protein Sec61 subunit beta [K09481]
PDIA3 (136366845): protein disulfide-isomerase A3 [K08056; EC 5.3.4.1]
SELENOS (136366938): selenoprotein S [K14025]
SIL1 (136367346): nucleotide exchange factor SIL1 isoform X1 [K14001]
UBE2D2 (136367377): ubiquitin-conjugating enzyme E2 D2 [K06689; EC 2.3.2.23]
SKP1 (136367428): S-phase kinase-associated protein 1 [K03094]
SEC24A (136367434): protein transport protein Sec24A isoform X1 [K14007]
SAR1B (136367436): small COPII coat GTPase SAR1B [K07953; EC 3.6.5.-]
MAPK9 (136367465): mitogen-activated protein kinase 9 isoform X1 [K04440; EC 2.7.11.24]
CANX (136367475): calnexin [K08054]
LMAN2 (136367591): vesicular integral-membrane protein VIP36 [K10082]
ERN2 (136368030): serine/threonine-protein kinase/endoribonuclease IRE2 isoform X1 [K08852; EC 2.7.11.1, 3.1.26.-]
STUB1 (136368086): E3 ubiquitin-protein ligase CHIP [K09561; EC 2.3.2.27]
EDEM2 (136368386): ER degradation-enhancing alpha-mannosidase-like protein 2 [K10085]
RPN2 (136368402): dolichyl-diphosphooligosaccharide--protein glycosyltransferase subunit 2 isoform X1 [K12667]
NSFL1C (136368519): NSFL1 cofactor p47 [K14012]
DNAJC5 (136368537): dnaJ homolog subfamily C member 5 [K09525]
136368813: Derlin-2/3 [K13989]
RNF185 (136368846): E3 ubiquitin-protein ligase RNF185 [K10666; EC 2.3.2.27]
UFD1 (136368923): ubiquitin recognition factor in ER-associated degradation protein 1 isoform X1 [K14016]
XBP1 (136368966): LOW QUALITY PROTEIN: X-box-binding protein 1 [K09027]
ERP29 (136369018): endoplasmic reticulum resident protein 29 [K09586]
TRAM1 (136369407): translocating chain-associated membrane protein 1 [K14010]
P4HB (136369409): protein disulfide-isomerase [K09580; EC 5.3.4.1]
NPLOC4 (136369448): nuclear protein localization protein 4 homolog [K14015]
ERN1 (136369505): serine/threonine-protein kinase/endoribonuclease IRE1 isoform X1 [K08852; EC 2.7.11.1, 3.1.26.-]
MAN1B1 (136369647): endoplasmic reticulum mannosyl-oligosaccharide 1,2-alpha-mannosidase [K23741; EC 3.2.1.209]
TRAF2 (136369649): TNF receptor-associated factor 2 isoform X1 [K03173; EC 2.3.2.27]
HSPA5 (136369873): endoplasmic reticulum chaperone BiP [K09490; EC 5.6.1.10]
UBE2G1 (136369999): ubiquitin-conjugating enzyme E2 G1 isoform X1 [K10575; EC 2.3.2.23]
DERL2 (136370026): derlin-2 [K13989]
MAGT1 (136370488): LOW QUALITY PROTEIN: magnesium transporter protein 1 [K19478]
DNAJC5B (136370493): dnaJ homolog subfamily C member 5B [K09525]
UBE2J2 (136370621): ubiquitin-conjugating enzyme E2 J2 [K04554; EC 2.3.2.23]
FBXO2 (136370761): F-box only protein 2 isoform X1 [K10099]
FBXO44 (136370762): F-box only protein 44 isoform X1 [K10100]
DDOST (136370838): LOW QUALITY PROTEIN: dolichyl-diphosphooligosaccharide--protein glycosyltransferase 48 kDa subunit [K12670]
UBE4B (136370895): ubiquitin conjugation factor E4 B [K10597; EC 2.3.2.27]
HSPA8 (136370934): heat shock cognate 71 kDa protein [K03283]
CRYAB (136371014): alpha-crystallin B chain [K09542]
HYOU1 (136371035): hypoxia up-regulated protein 1 [K09486]
STT3A (136371083): dolichyl-diphosphooligosaccharide--protein glycosyltransferase subunit STT3A [K07151; EC 2.4.99.18]
MAN1C1 (136371157): mannosyl-oligosaccharide 1,2-alpha-mannosidase IC isoform X1 [K01230; EC 3.2.1.113]
DERL1 (136371540): derlin-1 [K11519]
YOD1 (136371590): ubiquitin thioesterase OTU1 [K13719; EC 3.1.2.-]
BAK1 (136371687): bcl-2 homologous antagonist/killer [K14021]
UBXN6 (136371981): UBX domain-containing protein 6 [K14011]
DAD1 (136372163): dolichyl-diphosphooligosaccharide--protein glycosyltransferase subunit DAD1 [K12668]
OS9 (136372849): LOW QUALITY PROTEIN: protein OS-9 [K10088]
UBQLN4 (136372990): ubiquilin-4 isoform X1 [K04523]
KRTCAP2 (136373001): keratinocyte-associated protein 2 [K28202]
136373022: DnaJ homolog subfamily A member 1 [K09502]
136373048: translocon-associated protein subunit beta [K13250]
136373049: translocon-associated protein subunit beta [K13250]
136373323: transitional endoplasmic reticulum ATPase [K13525]
DNAJA1 (136373504): dnaJ homolog subfamily A member 1 [K09502]
UBQLN1 (136373829): ubiquilin-1 isoform X1 [K04523]
RAD23B (136374012): UV excision repair protein RAD23 homolog B [K10839]
VCP (136374148): transitional endoplasmic reticulum ATPase [K13525]
PLAA (136374163): phospholipase A-2-activating protein [K14018]
LMAN1 (136374327): protein ERGIC-53 [K10080]
CRYAA (136374725): alpha-crystallin A chain [K09541]
BAX (136374888): apoptosis regulator BAX [K02159]
DNAJB1 (136374996): dnaJ homolog subfamily B member 1 [K09507]
MAN1A2 (136375581): mannosyl-oligosaccharide 1,2-alpha-mannosidase IB [K01230; EC 3.2.1.113]

## Compounds on the reference map, across all species
Calcium cation; (Glc)3 (GlcNAc)2 (Man)9 (Asn)1; (Glc)1 (GlcNAc)2 (Man)9 (Asn)1; (GlcNAc)2 (Man)9 (Asn)1; (GlcNAc)2 (Man)5 (Asn)1; (GlcNAc)2 (Man)8 (Asn)1

## Related pathways
N-Glycan biosynthesis; Proteasome; Protein export; Apoptosis
